# Methadone Opioid Agonist Action Pathway (SMP0124670, PW126155)

Organism: Homo sapiens
Category: Drug Action

## Description
Methadone is a synthetic mu-opioid receptor agonst as well as a N-methyl-d-aspartate (NMDA) receptor antagonist. As a mu opioid receptor agonist it exerts similar qualities to other opioids like morphine and heroin by decreasing GABA release from presynatic neurons leading to the disinhibition of dopamine neurons in the spinal chord. This causes analgesia effects promoting pain relief. Methadone by antagonizing NMDA receptors on the post synaptic membrane leads to less calcium influx through the receptor subunits. This also leads to slower depolarization of the neurons in the central nervous system dampening the pain pathway. Due to it's NMDA antagonism it has improved analgesic effect and opioid tolerance. Since it is similar to morphine and other opioids it also has similar risks with addiction, respiratory depression and constipation. Methadone is used as an addiction treatment because of its long duration of action and half life. It's long duration of action makes it ideal for Opioid Agonist Treatment (OAT) or Opioid Substitution Therapy (OST). OAT and OST is the substitution of illicit opioids with the long-acting opioids to prevent withdrawal symptoms for 24-36 hours which ultimately reduce cravings and drug-seeking behaviours leading to the patient less like to seek illicit opioid drug usage.

## Reactions among these elements
1. Adenosine triphosphate => cAMP + Pyrophosphate; catalyst: Adenylate cyclase type 2 (ADCY2), Adenylate cyclase bound to G(s) subunit alpha (ADCY2, GNAS), Adenylate Cyclase  (ADCY10), Adenylyl cyclase complex (ADCY1, ADCY2, ADCY3, ADCY5, ADCY6, ADCY7, ADCY8, ADCY9, ADCY4)
2. Adenosine triphosphate => cAMP; catalyst: Adenylate cyclase type 2 (ADCY2)

## Proteins
Adenylate cyclase type 2 (ADCY2, Q08462); G protein-activated inward rectifier potassium channel 1 (KCNJ3, P48549); Substance-P receptor (TACR1, P25103); Mu-type opioid receptor (OPRM1, P35372); Guanine nucleotide-binding protein G(i) subunit alpha-1 (GNAI1, P63096); Adenylate cyclase

## Genes in the diagram
GABRG2, GABBR1, CACNA1B, GNB1, GNG2

## Compounds and other labels in the diagram
Activation; Adenosine triphosphate; Calcium; Dopamine; Guanosine triphosphate; Inhibition; Magnesium; Methadone; Potassium; Pyrophosphate; Sodium; Substance P; γ-Aminobutyric acid

## References
PMID 15501692, PMID 22035341, PMID 29126136, PMID 17139284, PMID 17016423, PMID 17850768, PMID 14991152, PMID 19717013, PMID 14702039, PMID 15372022